Pathway: Peptidoglycan biosynthesis - Novosphingobium humi
KEGG pathway nhum00550
Organism: Novosphingobium humi (Prokaryotes > Bacteria > Alphaproteobacteria > Novosphingobium)
Projected from a reference pathway through KEGG orthologs, so not all of it need apply to this organism.
Only part of this genome's gene assignments is listed here.
Class: Metabolism > Glycan biosynthesis and metabolism

Reactions
  UDP-N-acetyl-alpha-D-glucosamine => UDP-N-acetyl-3-(1-carboxyvinyl)-D-glucosamine. Phosphoenolpyruvate + UDP-N-acetyl-alpha-D-glucosamine <=> UDP-N-acetyl-3-(1-carboxyvinyl)-D-glucosamine + Orthophosphate (R00660, EC 2.5.1.7). Catalysed by UDP-N-acetylglucosamine 1-carboxyvinyltransferase: murA (PQ457_15370).
  UDP-N-acetyl-3-(1-carboxyvinyl)-D-glucosamine => UDP-N-acetylmuramate. UDP-N-acetylmuramate + NAD+ <=> UDP-N-acetyl-3-(1-carboxyvinyl)-D-glucosamine + NADH + H+ (R03191, EC 1.3.1.98). Catalysed by UDP-N-acetylmuramate dehydrogenase: murB (PQ457_03540).
  UDP-N-acetylmuramate => UDP-N-acetylmuramoyl-L-alanine. ATP + UDP-N-acetylmuramate + L-Alanine <=> ADP + Orthophosphate + UDP-N-acetylmuramoyl-L-alanine (R03193, EC 6.3.2.8). Catalysed by UDP-N-acetylmuramate--alanine ligase: murC (PQ457_03535).
  UDP-N-acetylmuramoyl-L-alanine => UDP-N-acetylmuramoyl-L-alanyl-D-glutamate. ATP + UDP-N-acetylmuramoyl-L-alanine + D-Glutamate <=> ADP + Orthophosphate + UDP-N-acetylmuramoyl-L-alanyl-D-glutamate (R02783, EC 6.3.2.9). Catalysed by UDP-N-acetylmuramoylalanine--D-glutamate ligase: murD (PQ457_03520).
  UDP-N-acetylmuramoyl-L-alanyl-gamma-D-glutamyl-L-lysine + D-Alanyl-D-alanine => UDPMurNAc(oyl-L-Ala-D-gamma-Glu-L-Lys-D-Ala-D-Ala). ATP + UDP-N-acetylmuramoyl-L-alanyl-gamma-D-glutamyl-L-lysine + D-Alanyl-D-alanine <=> ADP + Orthophosphate + UDPMurNAc(oyl-L-Ala-D-gamma-Glu-L-Lys-D-Ala-D-Ala) (R04573, EC 6.3.2.10). Catalysed by UDP-N-acetylmuramoyl-tripeptide--D-alanyl-D-alanine ligase: PQ457_03510.
  UDPMurNAc(oyl-L-Ala-D-gamma-Glu-L-Lys-D-Ala-D-Ala) + di-trans,poly-cis-Undecaprenyl phosphate => MurAc(oyl-L-Ala-D-gamma-Glu-L-Lys-D-Ala-D-Ala)-diphospho-undecaprenol. UDPMurNAc(oyl-L-Ala-D-gamma-Glu-L-Lys-D-Ala-D-Ala) + di-trans,poly-cis-Undecaprenyl phosphate <=> UMP + MurAc(oyl-L-Ala-D-gamma-Glu-L-Lys-D-Ala-D-Ala)-diphospho-undecaprenol (R05629, EC 2.7.8.13). Catalysed by phospho-N-acetylmuramoyl-pentapeptide-transferase: mraY (PQ457_03515).
  MurAc(oyl-L-Ala-D-gamma-Glu-L-Lys-D-Ala-D-Ala)-diphospho-undecaprenol => Undecaprenyl-diphospho-N-acetylmuramoyl-(N-acetylglucosamine)-L-alanyl-gamma-D-glutamyl-L-lysyl-D-alanyl-D-alanine. MurAc(oyl-L-Ala-D-gamma-Glu-L-Lys-D-Ala-D-Ala)-diphospho-undecaprenol + UDP-N-acetyl-alpha-D-glucosamine <=> Undecaprenyl-diphospho-N-acetylmuramoyl-(N-acetylglucosamine)-L-alanyl-gamma-D-glutamyl-L-lysyl-D-alanyl-D-alanine + UDP (R05662, EC 2.4.1.227). Catalysed by UDP-N-acetylglucosamine--N-acetylmuramyl-(pentapeptide) pyrophosphoryl-undecaprenol N-acetylglucosamine transferase: murG (PQ457_03530).
  UDP-N-acetylmuramoyl-L-alanyl-D-glutamate => UDP-N-acetylmuramoyl-L-alanyl-gamma-D-glutamyl-meso-2,6-diaminopimelate. ATP + UDP-N-acetylmuramoyl-L-alanyl-D-glutamate + meso-2,6-Diaminoheptanedioate <=> ADP + Orthophosphate + UDP-N-acetylmuramoyl-L-alanyl-gamma-D-glutamyl-meso-2,6-diaminopimelate (R02788, EC 6.3.2.13). Catalysed by UDP-N-acetylmuramoyl-L-alanyl-D-glutamate--2,6-diaminopimelate ligase: PQ457_03505.
  UDP-N-acetylmuramoyl-L-alanyl-gamma-D-glutamyl-meso-2,6-diaminopimelate + D-Alanyl-D-alanine => UDP-N-acetylmuramoyl-L-alanyl-D-glutamyl-6-carboxy-L-lysyl-D-alanyl-D-alanine. ATP + UDP-N-acetylmuramoyl-L-alanyl-gamma-D-glutamyl-meso-2,6-diaminopimelate + D-Alanyl-D-alanine <=> ADP + Orthophosphate + UDP-N-acetylmuramoyl-L-alanyl-D-glutamyl-6-carboxy-L-lysyl-D-alanyl-D-alanine (R04617, EC 6.3.2.10). Catalysed by UDP-N-acetylmuramoyl-tripeptide--D-alanyl-D-alanine ligase: PQ457_03510.
  UDP-N-acetylmuramoyl-L-alanyl-D-glutamyl-6-carboxy-L-lysyl-D-alanyl-D-alanine + di-trans,poly-cis-Undecaprenyl phosphate => Undecaprenyl-diphospho-N-acetylmuramoyl-L-alanyl-D-glutamyl-meso-2,6-diaminopimeloyl-D-alanyl-D-alanine. UDP-N-acetylmuramoyl-L-alanyl-D-glutamyl-6-carboxy-L-lysyl-D-alanyl-D-alanine + di-trans,poly-cis-Undecaprenyl phosphate <=> UMP + Undecaprenyl-diphospho-N-acetylmuramoyl-L-alanyl-D-glutamyl-meso-2,6-diaminopimeloyl-D-alanyl-D-alanine (R05630, EC 2.7.8.13). Catalysed by phospho-N-acetylmuramoyl-pentapeptide-transferase: mraY.
  Undecaprenyl-diphospho-N-acetylmuramoyl-L-alanyl-D-glutamyl-meso-2,6-diaminopimeloyl-D-alanyl-D-alanine => Undecaprenyl-diphospho-N-acetylmuramoyl-(N-acetylglucosamine)-L-alanyl-D-glutamyl-meso-2,6-diaminopimeloyl-D-alanyl-D-alanine. Undecaprenyl-diphospho-N-acetylmuramoyl-L-alanyl-D-glutamyl-meso-2,6-diaminopimeloyl-D-alanyl-D-alanine + UDP-N-acetyl-alpha-D-glucosamine <=> Undecaprenyl-diphospho-N-acetylmuramoyl-(N-acetylglucosamine)-L-alanyl-D-glutamyl-meso-2,6-diaminopimeloyl-D-alanyl-D-alanine + UDP (R05032, EC 2.4.1.227). Catalysed by UDP-N-acetylglucosamine--N-acetylmuramyl-(pentapeptide) pyrophosphoryl-undecaprenol N-acetylglucosamine transferase: murG.
  UDP-N-acetyl-3-(1-carboxyvinyl)-D-glucosamine => UDP-N-acetylmuramate. UDP-N-acetylmuramate + NADP+ <=> UDP-N-acetyl-3-(1-carboxyvinyl)-D-glucosamine + NADPH + H+ (R03192, EC 1.3.1.98). Catalysed by UDP-N-acetylmuramate dehydrogenase: murB.
  D-Alanine <=> D-Alanyl-D-alanine. ATP + 2 D-Alanine <=> ADP + Orthophosphate + D-Alanyl-D-alanine (R01150, EC 6.3.2.4). Catalysed by D-alanine-D-alanine ligase: PQ457_03545.
  trans,trans-Farnesyl diphosphate => di-trans,poly-cis-Undecaprenyl diphosphate. trans,trans-Farnesyl diphosphate + 8 Isopentenyl diphosphate <=> di-trans,poly-cis-Undecaprenyl diphosphate + 8 Diphosphate (R06447, EC 2.5.1.31). Catalysed by undecaprenyl diphosphate synthase: uppS (PQ457_05880).
  di-trans,poly-cis-Undecaprenyl diphosphate => di-trans,poly-cis-Undecaprenyl phosphate. di-trans,poly-cis-Undecaprenyl diphosphate + H2O <=> di-trans,poly-cis-Undecaprenyl phosphate + Orthophosphate (R05627, EC 3.6.1.27). Catalysed by undecaprenyl-diphosphatase: PQ457_15105.

Other genes on the map
  mtgA (PQ457_02245): monofunctional biosynthetic peptidoglycan transglycosylase [K03814; EC 2.4.99.28]
  PQ457_04240: transglycosylase domain-containing protein [K05366; EC 2.4.99.28, 3.4.16.4]
  rodA (PQ457_05490): peptidoglycan glycosyltransferase [K05837; EC 2.4.99.28]
